Pathway: RNA degradation - Bombus vosnesenskii (yellow-faced bumblebee)
KEGG pathway bvk03018
Organism: Bombus vosnesenskii (yellow-faced bumblebee) (Eukaryotes > Animals > Insects > Hymenoptera)
Genes are placed on KEGG's reference pathway by orthology. The organism may not use every step.
Class: Genetic Information Processing > Folding, sorting and degradation

The correct processing, quality control and turnover of cellular RNA molecules are critical to many aspects in the expression of genetic information. In eukaryotes, two major pathways of mRNA decay exist and both pathways are initiated by poly(A) shortening of the mRNA. In the 5' to 3' pathway, this is followed by decapping which then permits the 5' to 3' exonucleolytic degradation of transcripts. In the 3' to 5' pathway, the exosome, a large multisubunit complex, plays a key role. The exosome exists in archaeal cells, too. In bacteria, endoribonuclease E, a key enzyme involved in RNA decay and processing, organizes a protein complex called degradosome. RNase E or R interacts with the phosphate-dependent exoribonuclease polynucleotide phosphorylase, DEAD-box helicases, and additional factors in the RNA-degrading complex.

Interactions and regulation (reference wiring, genes placed by orthology):
- Key: -> activation, -| inhibition, => induced expression, =| repressed expression, --- binding, -+- dissociation, ..> indirect effect, -/- lost interaction, ... state change.
- PAN2 --- PAN3
- pAbp --- 117239730 [TOB]/117240030 [TOB]/117240031 [TOB]
- pAbp -> PAN3 (binding/association)
- pAbp -> Pop2

Genes:
- Dcps (117236526): m7GpppX diphosphatase [K12584; EC 3.6.1.59]
- Csl4 (117230448): exosome complex component CSL4 [K07573]
- Naam (117233961): uncharacterized protein LOC117233961 [K03679]
- Rrp40 (117235507): exosome complex component RRP40 [K03681]
- 117238761: exosome complex component RRP43-like [K12586]
- 117239179: exosome complex component MTR3-like [K12587]
- Rrp42 (117236488): exosome complex component RRP42 isoform X1 [K12589]
- Ski6 (117231975): exosome complex component RRP41 isoform X1 [K11600]
- Rrp46 (117236664): exosome complex component RRP46 [K12590]
- Rrp45 (117231141): exosome complex component RRP45 [K03678]
- Dis3 (117237611): exosome complex exonuclease RRP44 isoform X1 [K12585; EC 3.1.13.-]
- Rrp6 (117242780): exosome component 10 [K12591; EC 3.1.13.-]
- 117237112: nuclear nucleic acid-binding protein C1D-like [K12592]
- Mpp6 (117235581): M-phase phosphoprotein 6 [K12593]
- 117233262: terminal nucleotidyltransferase 4B-like [K03514; EC 2.7.7.19]
- Mtr4 (117236224): exosome RNA helicase MTR4 [K12598; EC 5.6.2.6]
- tst (117237165): helicase SKI2W [K12599; EC 5.6.2.6]
- 117242716: tetratricopeptide repeat protein 37 [K12600]
- 117240893: WD repeat-containing protein 61 isoform X1 [K12602]
- twin (117242670): CCR4-NOT transcription complex subunit 6-like isoform X1 [K12603; EC 3.1.13.4]
- Not1 (117233264): CCR4-NOT transcription complex subunit 1 isoform X1 [K12604]
- 117231388: regulator of gene activity isoform X1 [K12605]
- Not3 (117234191): CCR4-NOT transcription complex subunit 3 isoform X1 [K12580]
- Cnot4 (117230663): alpha-protein kinase 1 isoform X1 [K10643; EC 2.3.2.27]
- Pop2 (117235787): CCR4-NOT transcription complex subunit 7 isoform X1 [K12581]
- Rcd-1 (117242882): CCR4-NOT transcription complex subunit 9 [K12606]
- Not10 (117235049): CCR4-NOT transcription complex subunit 10 [K12607]
- 117239606: ATP-dependent DNA/RNA helicase DHX36 [K14442; EC 5.6.2.6]
- 117235065: poly(A)-specific ribonuclease PARN-like isoform X1 [K01148; EC 3.1.13.4]
- 117241748: pre-piRNA 3'-exonuclease trimmer-like isoform X1 [K01148; EC 3.1.13.4]
- 117239730: protein Tob1-like [K14443]
- 117240030: protein BTG2-like [K14443]
- 117240031: maternal B9.15 protein-like [K14443]
- pAbp (117233728): polyadenylate-binding protein 1 [K13126]
- PAN2 (117233589): PAN2-PAN3 deadenylation complex catalytic subunit PAN2 isoform X1 [K12571; EC 3.1.13.4]
- PAN3 (117233850): PAN2-PAN3 deadenylation complex subunit PAN3 isoform X1 [K12572]
- DCP1 (117231769): mRNA-decapping enzyme 1A [K12611; EC 3.-.-.-]
- DCP2 (117234920): m7GpppN-mRNA hydrolase [K12613; EC 3.6.1.62]
- me31B (117239355): ATP-dependent RNA helicase me31b [K12614; EC 5.6.2.7]
- Edc3 (117234865): enhancer of mRNA-decapping protein 3 [K12615]
- Ge-1 (117235812): enhancer of mRNA-decapping protein 4 [K12616]
- Patr-1 (117236008): protein PAT1 homolog 1 isoform X1 [K12617]
- pcm (117242463): 5'-3' exoribonuclease 1 [K12618; EC 3.1.13.-]
- Rat1 (117232454): 5'-3' exoribonuclease 2 homolog [K12619; EC 3.1.13.-]
- LSm1 (117237189): U6 snRNA-associated Sm-like protein LSm1 [K12620]
- 117230370: U6 snRNA-associated Sm-like protein LSm2 [K12621]
- LSm3 (117237493): U6 snRNA-associated Sm-like protein LSm3 [K12622]
- 117230188: U6 snRNA-associated Sm-like protein LSm4 [K12623]
- 117236247: U6 snRNA-associated Sm-like protein LSm5 [K12624]
- 117235127: U6 snRNA-associated Sm-like protein LSm6 [K12625]
- LSm7 (117237367): U6 snRNA-associated Sm-like protein LSm7 isoform X1 [K12626]
- 117230658: U6 snRNA-associated Sm-like protein LSm8 [K12627]
- Eno (117233542): enolase [K01689; EC 4.2.1.11]
- 117242150: enolase-like isoform X1 [K01689; EC 4.2.1.11]
- PNPase (117231047): polyribonucleotide nucleotidyltransferase 1, mitochondrial [K00962; EC 2.7.7.8]
- Pfk (117234421): ATP-dependent 6-phosphofructokinase isoform X1 [K00850; EC 2.7.1.11]
- Hsc70-5 (117238386): heat shock 70 kDa protein cognate 5 [K04043]
- Hsp60A (117242836): heat shock protein 60A [K04077; EC 5.6.1.7]
